UMP biosynthesis via salvage pathway in Listeria monocytogenes 10403S

Class: Pyrimidine metabolism. Proteins placed by automatic annotation (unreviewed entries).

Sub-pathway: UMP from uracil
Step 1 of 1: uracil phosphoribosyltransferase (EC 2.4.2.9). Genes: upp (LMRG_01709, A0A0H3GKI5)
  UMP + diphosphate = 5-phospho-alpha-D-ribose 1-diphosphate + uracil [RHEA:13017]

Sub-pathway: UMP from uridine
Step 1 of 1: uridine/cytidine kinase (EC 2.7.1.48). Genes: udk (LMRG_01473, A0A0H3GH03)
  uridine + ATP = UMP + ADP + H(+) [RHEA:16825]
  cytidine + ATP = CMP + ADP + H(+) [RHEA:24674]
